698956.3 (emmamglass/bacterialvaginosis_interactions): Phenylalanine, tyrosine and tryptophan biosynthesis
Organism: Gardnerella lacydonensis
14 reactions and 13 genes.
The model file names no subsystems; reactions are grouped by the subsystem or pathway that their identifiers have in BiGG, VMH, KEGG or MetaCyc, so a group may be only a fragment of its pathway.
Identifiers like gvh:HMPREF9231_0415 are KEGG genes, often of other species, which seem to stand in for this genome's matching genes.

1. L-Arogenate hydro-lyase (decarboxylating) (rxn19253_c), EC 4.2.1.51, 4.2.1.91
   Pretyrosine + H+ → H2O + CO2 + L-Phenylalanine  (cytosol)
   Genes: gvh:HMPREF9231_0415 or bbay:A4V04_08065 or vbr:A6E01_16510

2. Dahpsyn-Rxn.N (rxn38069_c), EC 2.5.1.54, 4.1.2.15
   Phosphoenolpyruvate + D-Erythrose4-phosphate + H2O → DAHP + Phosphate  (cytosol)
   Genes: gvg:HMPREF0421_20347

3. 3-Dehydroquinate-Synthase-Rxn.D (rxn32559_c), EC 4.2.3.4
   DAHP → 5-Dehydroquinate + Phosphate  (cytosol)
   Genes: gvg:HMPREF0421_21086

4. 3-DEHYDROQUINATE-DEHYDRATASE-RXN (rxn30580_c), EC 4.2.1.10
   5-Dehydroquinate ⇌ H2O + 3-Dehydroshikimate  (cytosol)
   Genes: gvh:HMPREF9231_0451

5. Shikimate 5-Dehydrogenase (rxn27110_c), EC 1.1.1.25, 1.1.1.282
   NADP + Shikimate ⇌ 3-Dehydroshikimate + NADPH + H+  (cytosol)
   Genes: ptp:RCA23_c30470 or gvg:HMPREF0421_20764

6. ANPRT (rxn38274_c), EC 2.4.2.18
   Anthranilate + PRPP → N-5-phosphoribosyl-anthranilate + PPi + H+  (cytosol)
   Genes: daa:AKL17_1428

7. N-(5-Phospho-beta-D-ribosyl)anthranilate ketol-isomerase (rxn02508_c), EC 5.3.1.24
   N-5-phosphoribosyl-anthranilate ⇌ 1-(2-carboxyphenylamino)-1-deoxyribulose 5-phosphate  (cytosol)

8. 1-(2-Carboxyphenylamino)-1-Deoxy-D-Ribulose-5-Phosphate Carboxy-Lyase(Cyclizing) (rxn02507_c), EC 4.1.1.48
   1-(2-carboxyphenylamino)-1-deoxyribulose 5-phosphate + H+ → H2O + CO2 + Indoleglycerol phosphate  (cytosol)

9. ATP:shikimate 3-phosphotransferase (rxn38710_c), EC 2.7.1.71
   Shikimate + ATP ⇌ 3-phosphoshikimate + ADP + H+  (cytosol)
   Genes: gvg:HMPREF0421_21086

10. 3-Phosphoshikimate 1-Carboxyvinyltransferase (rxn33166_c), EC 2.5.1.19
   Phosphoenolpyruvate + 3-phosphoshikimate → Phosphate + 5-O--1-Carboxyvinyl-3-phosphoshikimate  (cytosol)
   Genes: gvg:HMPREF0421_20573

11. Chorismate Synthase (rxn32460_c), EC 4.2.3.5
   5-O--1-Carboxyvinyl-3-phosphoshikimate → Phosphate + Chorismate  (cytosol)
   Genes: gvg:HMPREF0421_21087

12. Chorismate Mutase (rxn33299_c), EC 5.4.99.5
   Chorismate → Prephenate  (cytosol)
   Genes: gvh:HMPREF9231_0415 or gvg:HMPREF0421_20057

13. Prephenate Dehydratase (rxn33346_c), EC 4.2.1.51, 4.2.1.91
   Prephenate + H+ → H2O + CO2 + Phenylpyruvate  (cytosol)
   Genes: gvh:HMPREF9231_0415 or bbay:A4V04_08065 or vbr:A6E01_16510

14. Prephenate Dehydrogenase (rxn33078_c), EC 1.3.1.12
   NAD + Prephenate → NADH + CO2 + p-hydroxyphenylpyruvate  (cytosol)
   Genes: gvg:HMPREF0421_21121

Genes: gvh:HMPREF9231_0415, bbay:A4V04_08065, vbr:A6E01_16510, gvg:HMPREF0421_20057, gvg:HMPREF0421_20347, gvg:HMPREF0421_21121, daa:AKL17_1428, gvg:HMPREF0421_21086, gvg:HMPREF0421_21087, ptp:RCA23_c30470, gvg:HMPREF0421_20764, gvh:HMPREF9231_0451, gvg:HMPREF0421_20573